Pathway: Furfural degradation - Rhizorhabdus dicambivorans
KEGG pathway rdi00365
Organism: Rhizorhabdus dicambivorans (Prokaryotes > Bacteria > Alphaproteobacteria > Rhizorhabdus)
The steps and any description are KEGG's general ones. This genome's genes are matched to them by orthology.
Class: Metabolism > Xenobiotics biodegradation and metabolism

[Reactions]
- Furfural => 2-Furoate. Furfural + H2O + Oxygen <=> 2-Furoate + Hydrogen peroxide (R10212). Catalysed by 5-(hydroxymethyl)furfural/furfural oxidase: CMV14_05195.
- 5-Hydroxymethyl-2-furaldehyde => 2,5-Furandicarboxylate. 5-Hydroxymethyl-2-furaldehyde + 3 Oxygen + 2 H2O <=> 2,5-Furandicarboxylate + 3 Hydrogen peroxide (R10858, EC 1.1.3.47). Catalysed by 5-(hydroxymethyl)furfural/furfural oxidase: CMV14_05195.
